Carbohydrate metabolism > starch metabolism > degradation
Cucumis sativus L., MapMan bin assignment (PLAZA 5.0)

Identifier: 3.2.3
Parent bin: Carbohydrate metabolism > starch metabolism
Child terms with annotated genes: Carbohydrate metabolism > starch metabolism > degradation > phosphorylation (3); Carbohydrate metabolism > starch metabolism > degradation > dephosphorylation (3); Carbohydrate metabolism > starch metabolism > degradation > hydrolysis and phosphorolysis (14); Carbohydrate metabolism > starch metabolism > degradation > sugar translocation (2); Carbohydrate metabolism > starch metabolism > degradation > maltose metabolism (3)

Carbohydrate metabolism > starch metabolism > degradation > phosphorylation (3):
- CsaV3_4G003110
- CsaV3_5G031320
- CsaV3_6G031620

Carbohydrate metabolism > starch metabolism > degradation > dephosphorylation (3):
CsaV3_5G010760, CsaV3_3G042460, CsaV3_5G035770

Carbohydrate metabolism > starch metabolism > degradation > hydrolysis and phosphorolysis (14):
- CsaV3_5G032400
- CsaV3_2G017550
- CsaV3_3G047730
- CsaV3_5G033210
- CsaV3_7G003840
- CsaV3_4G008840
- CsaV3_5G035900
- CsaV3_2G012230
- CsaV3_6G005730
- CsaV3_4G009250
- CsaV3_3G011520
- CsaV3_3G002150
- CsaV3_3G004100
- CsaV3_4G037030

Carbohydrate metabolism > starch metabolism > degradation > sugar translocation (2):
- CsaV3_2G035860
- CsaV3_3G020210

Carbohydrate metabolism > starch metabolism > degradation > maltose metabolism (3):
- CsaV3_1G012560
- CsaV3_6G016450
- CsaV3_4G029230
